# Aminoacyl-tRNA biosynthesis - Cucurbita moschata (crookneck pumpkin)
KEGG pathway cmos00970
Organism: Cucurbita moschata (crookneck pumpkin) (Eukaryotes > Plants > Eudicots > Cucumber family)
Derived from the reference map by orthology, which does not show that the pathway is active here.
Class: Genetic Information Processing > Translation

## Reactions
  L-Tyrosine => L-Tyrosyl-tRNA(Tyr). ATP + L-Tyrosine + tRNA(Tyr) <=> AMP + Diphosphate + L-Tyrosyl-tRNA(Tyr) (R02918, EC 6.1.1.1). Catalysed by tyrosyl-tRNA synthetase: 111435806, 111447426.
  L-Alanine => L-Alanyl-tRNA. ATP + L-Alanine + tRNA(Ala) <=> AMP + Diphosphate + L-Alanyl-tRNA (R03038, EC 6.1.1.7). Catalysed by alanyl-tRNA synthetase: 111441875, 111451483, 111452539.
  L-Arginine => L-Arginyl-tRNA(Arg). ATP + L-Arginine + tRNA(Arg) <=> AMP + Diphosphate + L-Arginyl-tRNA(Arg) (R03646, EC 6.1.1.19). Catalysed by arginyl-tRNA synthetase: 111437986, 111461575.
  L-Asparagine => L-Asparaginyl-tRNA(Asn). ATP + L-Asparagine + tRNA(Asn) <=> AMP + Diphosphate + L-Asparaginyl-tRNA(Asn) (R03648, EC 6.1.1.22). Catalysed by asparaginyl-tRNA synthetase: 111439035, 111451973, 111456649, 111460779, 111461633.
  L-Asparaginyl-tRNA(Asn) => L-Aspartyl-tRNA(Asn). L-Asparaginyl-tRNA(Asn) + L-Glutamate + Orthophosphate + ADP <=> L-Aspartyl-tRNA(Asn) + L-Glutamine + ATP + H2O (R04212, EC 6.3.5.6). Catalysed by aspartyl-tRNA(Asn)/glutamyl-tRNA(Gln) amidotransferase subunit A: 111437240, 111455124; aspartyl-tRNA(Asn)/glutamyl-tRNA(Gln) amidotransferase subunit B: 111460195, 111464529; aspartyl-tRNA(Asn)/glutamyl-tRNA(Gln) amidotransferase subunit C: 111446647.
  L-Cysteine => L-Cysteinyl-tRNA(Cys). ATP + L-Cysteine + tRNA(Cys) <=> AMP + Diphosphate + L-Cysteinyl-tRNA(Cys) (R03650, EC 6.1.1.16). Catalysed by cysteinyl-tRNA synthetase: 111436590, 111443611.
  L-Glutamine => Glutaminyl-tRNA. ATP + L-Glutamine + tRNA(Gln) <=> AMP + Diphosphate + Glutaminyl-tRNA (R03652, EC 6.1.1.18). Catalysed by glutaminyl-tRNA synthetase: 111445182.
  Glutaminyl-tRNA => L-Glutamyl-tRNA(Gln). Glutaminyl-tRNA + L-Glutamate + Orthophosphate + ADP <=> L-Glutamyl-tRNA(Gln) + L-Glutamine + ATP + H2O (R03905, EC 6.3.5.7). Catalysed by aspartyl-tRNA(Asn)/glutamyl-tRNA(Gln) amidotransferase subunit A: 111437240, 111455124; aspartyl-tRNA(Asn)/glutamyl-tRNA(Gln) amidotransferase subunit B: 111460195, 111464529; aspartyl-tRNA(Asn)/glutamyl-tRNA(Gln) amidotransferase subunit C: 111446647.
  Glycine => Glycyl-tRNA(Gly). ATP + Glycine + tRNA(Gly) <=> AMP + Diphosphate + Glycyl-tRNA(Gly) (R03654, EC 6.1.1.14). Catalysed by glycyl-tRNA synthetase: 111436206, 111461025; glycyl-tRNA synthetase: 111439724.
  L-Histidine => L-Histidyl-tRNA(His). ATP + L-Histidine + tRNA(His) <=> AMP + Diphosphate + L-Histidyl-tRNA(His) (R03655, EC 6.1.1.21). Catalysed by histidyl-tRNA synthetase: 111433048, 111444724, 111456820.
  L-Isoleucine => L-Isoleucyl-tRNA(Ile). ATP + L-Isoleucine + tRNA(Ile) <=> AMP + Diphosphate + L-Isoleucyl-tRNA(Ile) (R03656, EC 6.1.1.5). Catalysed by isoleucyl-tRNA synthetase: 111454148, 111457524, 111457972.
  L-Leucine => L-Leucyl-tRNA. ATP + L-Leucine + tRNA(Leu) <=> AMP + Diphosphate + L-Leucyl-tRNA (R03657, EC 6.1.1.4). Catalysed by leucyl-tRNA synthetase: 111451993, 111453183, 111464710.
  L-Lysine => L-Lysyl-tRNA. ATP + L-Lysine + tRNA(Lys) <=> AMP + Diphosphate + L-Lysyl-tRNA (R03658, EC 6.1.1.6). Catalysed by lysyl-tRNA synthetase, class II: 111436183, 111444350, 111459793.
  L-Methionine => L-Methionyl-tRNA. ATP + L-Methionine + tRNA(Met) <=> AMP + Diphosphate + L-Methionyl-tRNA (R03659, EC 6.1.1.10). Catalysed by methionyl-tRNA synthetase: 111459931, 111461165, 111464461.
  L-Methionyl-tRNA + 10-Formyltetrahydrofolate <=> Tetrahydrofolate + N-Formylmethionyl-tRNA (R03940, EC 2.1.2.9). Catalysed by methionyl-tRNA formyltransferase: 111452018.
  L-Phenylalanine => L-Phenylalanyl-tRNA(Phe). ATP + L-Phenylalanine + tRNA(Phe) <=> AMP + Diphosphate + L-Phenylalanyl-tRNA(Phe) (R03660, EC 6.1.1.20). Catalysed by phenylalanyl-tRNA synthetase alpha chain: 111431119, 111433292, 111433642, 111452362; phenylalanyl-tRNA synthetase beta chain: 111429780, 111434645.
  L-Proline => L-Prolyl-tRNA(Pro). ATP + L-Proline + tRNA(Pro) <=> AMP + Diphosphate + L-Prolyl-tRNA(Pro) (R03661, EC 6.1.1.15). Catalysed by prolyl-tRNA synthetase: 111449493, 111457586, 111458443.
  L-Serine => L-Seryl-tRNA(Ser). ATP + L-Serine + tRNA(Ser) <=> AMP + Diphosphate + L-Seryl-tRNA(Ser) (R03662, EC 6.1.1.11). Catalysed by seryl-tRNA synthetase: 111433427, 111445913.
  L-Threonine => L-Threonyl-tRNA(Thr). ATP + L-Threonine + tRNA(Thr) <=> AMP + Diphosphate + L-Threonyl-tRNA(Thr) (R03663, EC 6.1.1.3). Catalysed by threonyl-tRNA synthetase: 111435298, 111439084, 111439766, 111441782, 111455212.
  L-Tryptophan => L-Tryptophanyl-tRNA(Trp). ATP + L-Tryptophan + tRNA(Trp) <=> AMP + Diphosphate + L-Tryptophanyl-tRNA(Trp) (R03664, EC 6.1.1.2). Catalysed by tryptophanyl-tRNA synthetase: 111446139, 111447468, 111447661.
  L-Valine => L-Valyl-tRNA(Val). ATP + L-Valine + tRNA(Val) <=> AMP + Diphosphate + L-Valyl-tRNA(Val) (R03665, EC 6.1.1.9). Catalysed by valyl-tRNA synthetase: 111442245, 111459332.
  L-Aspartate => L-Aspartyl-tRNA(Asp). tRNA(Asp) + L-Aspartate + ATP <=> L-Aspartyl-tRNA(Asp) + Diphosphate + AMP (R05577, EC 6.1.1.12). Catalysed by aspartyl-tRNA synthetase: 111430532, 111447784; aspartyl-tRNA synthetase: 111443419, 111446655.
  L-Glutamate => L-Glutamyl-tRNA(Glu). tRNA(Glu) + L-Glutamate + ATP <=> L-Glutamyl-tRNA(Glu) + Diphosphate + AMP (R05578, EC 6.1.1.17). Catalysed by glutamyl-tRNA synthetase: 111435196, 111455317, 111461971.
  L-Serine => L-Seryl-tRNA(Sec). ATP + L-Serine + tRNA(Sec) <=> AMP + Diphosphate + L-Seryl-tRNA(Sec) (R08218, EC 6.1.1.11). Catalysed by seryl-tRNA synthetase: 111433427, 111445913.

## Other genes on the map
  trnA-TGC (36165155): tRNA Ala [K14218]
  trnA-TGC (36165179): tRNA Ala [K14218]
  trnR-TCT (36165064): tRNA Arg [K14219]
  trnR-ACG (36165159): tRNA Arg [K14219]
  trnR-ACG (36165175): tRNA Arg [K14219]
  trnN-GTT (36165160): tRNA Asn [K14220]
  trnN-GTT (36165174): tRNA Asn [K14220]
  trnD-GTC (36165076): tRNA Asp [K14221]
  trnC-GCA (36165073): tRNA Cys [K14222]
  trnQ-TTG (36165059): tRNA Gln [K14223]
  trnE-TTC (36165078): tRNA Glu [K14224]
  trnG-TCC (36165063): tRNA Gly [K14225]
  trnG-GCC (36165084): tRNA Gly [K14225]
  trnH-GTG (36165056): tRNA His [K14226]
  trnI-GAT (36165154): tRNA Ile [K14227]
  trnI-GAT (36165180): tRNA Ile [K14227]
  trnL-CAA (36165148): tRNA Leu [K14228]
  trnL-TAG (36165163): tRNA Leu [K14228]
  trnL-CAA (36165186): tRNA Leu [K14228]
  trnfM-CAT (36165085): tRNA Met [K14230]
  trnM-CAT (36165105): tRNA Met [K14230]
  trnI-CAT (36165146): tRNA Met [K14230]
  trnI-CAT (36165188): tRNA Met [K14230]
  trnF-GAA (36165096): tRNA Phe [K14231]
  trnF-GAA (36165101): tRNA Phe [K14231]
  trnP-TGG (36165121): tRNA Pro [K14232]
  trnS-GCT (36165062): tRNA Ser [K14233]
  trnS-TGA (36165082): tRNA Ser [K14233]
  trnS-GGA (36165090): tRNA Ser [K14233]
  trnT-GGT (36165079): tRNA Thr [K14234]
  trnT-TGT (36165092): tRNA Thr [K14234]
  trnW-CCA (36165120): tRNA Trp [K14235]
  trnY-GTA (36165077): tRNA Tyr [K14236]
  trnV-GAC (36165152): tRNA Val [K14237]
  trnV-GAC (36165182): tRNA Val [K14237]
